Protein glycosylation in Actinoplanes friuliensis DSM 7358

Class: Protein modification. Proteins placed by automatic annotation (unreviewed entries).

Other members. Genes: AFR_29355 (U5W546), AFR_39840 (U5WB55)
